Organism: Methanocella arvoryzae MRE50. Proteins placed by automatic annotation (unreviewed entries).

Member: purine-nucleoside phosphorylase (EC 2.4.2.1). Genes: RCIX2368 (Q0W2D2)
  a purine D-ribonucleoside + phosphate = a purine nucleobase + alpha-D-ribose 1-phosphate [RHEA:19805]

Pathway: purine nucleoside salvage (purine metabolism) in Methanocella arvoryzae MRE50.
